MapMan bin: Protein biosynthesis > organelle machinery > translation elongation > elongation factor (EF-P)
Species: Helianthus annuus
Database: MapMan bin assignment (PLAZA 5.0)
Identifier: 17.7.4.4
Parent bin: Protein biosynthesis > organelle machinery > translation elongation

Genes assigned to this bin (3):
- HanXRQChr11g0345321
- HanXRQChr01g0000121
- HanXRQChr01g0021361
